# RNA processing > RNA modification > acetylation

Organism: Lupinus albus
Source: MapMan bin assignment (PLAZA 5.0)

RNA processing > RNA modification > acetylation > tRNA/rRNA cytidine acetyltransferase (1):
- Lalb_Chr12g0203461

RNA processing > RNA modification > acetylation > adaptor protein (1):
Lalb_Chr09g0320561

Identifier: 16.5.9
Parent bin: RNA processing > RNA modification
Child terms with annotated genes: RNA processing > RNA modification > acetylation > tRNA/rRNA cytidine acetyltransferase (1); RNA processing > RNA modification > acetylation > adaptor protein (1)
